TRNA-queuosine biosynthesis in Paracellulophaga baltica

Class: tRNA modification. Proteins placed by automatic annotation (unreviewed entries).

Member: tRNA-guanosine(34) preQ1 transglycosylase (EC 2.4.2.29). Genes: tgt (SAMN04487992_11535, A0A1G7L2S0)
  7-aminomethyl-7-carbaguanine + guanosine(34) in tRNA = 7-aminomethyl-7-carbaguanosine(34) in tRNA + guanine [RHEA:24104]
Member: S-adenosylmethionine:tRNA ribosyltransferase-isomerase (EC 2.4.99.17). Genes: queA (SAMN04487992_10191, A0A1G7CRN8)
  7-aminomethyl-7-carbaguanosine(34) in tRNA + S-adenosyl-L-methionine = epoxyqueuosine(34) in tRNA + adenine + L-methionine + 2 H(+) [RHEA:32155]
Member: epoxyqueuosine reductase (EC 1.17.99.6). Genes: queG (SAMN04487992_101215, A0A1G7CZL6)
  epoxyqueuosine(34) in tRNA + AH2 = queuosine(34) in tRNA + A + H2O [RHEA:32159]
